Target: Wdsub1
Organism: Rattus norvegicus (translated from human by orthology)
Identifier: A0A0H2UHE3

Regulation collected from pathway and interaction resources:
1. Foxp3 regulates transcription of Wdsub1 [HTRIdb; PMID 20554955]